Pathway: beta-Lactam resistance - Myroides odoratimimus
KEGG pathway mod01501
Organism: Myroides odoratimimus (Prokaryotes > Bacteria > Bacteroidota > Myroides)
Projected from a reference pathway through KEGG orthologs, so not all of it need apply to this organism.
Class: Human Diseases > Drug resistance: antimicrobial

## Interactions and regulation (reference wiring, genes placed by orthology)
* AS202_10895 [blaOXA-209] inhibits beta-Lactam antibiotics.
* beta-Lactam antibiotics inhibits AS202_05985 [mrcA], AS202_08685 [mrdA], AS202_03605 [ftsI] and the complex of AS202_00210 [acrA] group (AS202_00210 [acrA], AS202_11175 [acrA], AS202_03795 [acrA], AS202_07905 [acrA], AS202_12830 [acrA]) + AS202_08280 [tolC] group (AS202_08280 [tolC], AS202_04130 [tolC], AS202_15095 [tolC], AS202_12235 [tolC], AS202_07910 [tolC], AS202_12820 [tolC], AS202_08440 [tolC], AS202_18835 [tolC], AS202_11165 [oprM], AS202_12005 [oprM], AS202_03805 [oprM], AS202_00200 [oprM]).
* beta-Lactam antibiotics activates AS202_04780 [blaR1].
* AS202_04780 [blaR1] inhibits AS202_07135 [blaI]/AS202_04785 [blaI].
* AS202_20055 [bla2]/AS202_04470 [bla2] inhibits beta-Lactam antibiotics.

## Genes
* AS202_04780: hypothetical protein [K02172]
* AS202_07135: penicillinase repressor [K02171]
* AS202_04785: transcriptional regulator [K02171]
* AS202_00210: hemolysin D [K03585]
* AS202_11175: RND transporter [K03585]
* AS202_03795: secretion protein HlyD [K03585]
* AS202_07905: RND transporter [K03585]
* AS202_12830: RND transporter [K03585]
* AS202_11165: RND transporter [K18139]
* AS202_12005: RND transporter [K18139]
* AS202_03805: hypothetical protein [K18139]
* AS202_00200: hypothetical protein [K18139]
* AS202_08280: transporter [K12340]
* AS202_04130: transporter [K12340]
* AS202_15095: transporter [K12340]
* AS202_12235: transporter [K12340]
* AS202_07910: transporter [K12340]
* AS202_12820: transporter [K12340]
* AS202_08440: transporter [K12340]
* AS202_18835: hypothetical protein [K12340]
* AS202_05985: penicillin-binding protein [K05366; EC 2.4.99.28, 3.4.16.4]
* AS202_08685: penicillin-binding protein [K05515; EC 3.4.16.4]
* AS202_03605: penicillin-binding protein [K03587; EC 3.4.16.4]
* AS202_20055: subclass B1 metallo-beta-lactamase [K17837; EC 3.5.2.6]
* AS202_04470: subclass B1 metallo-beta-lactamase [K17837; EC 3.5.2.6]
* AS202_10895: class D beta-lactamase [K22351; EC 3.5.2.6]
